MapMan bin: Photosynthesis > photophosphorylation > photosystem I > LHC-I complex > component LHCa5
Species: Arabidopsis thaliana
Database: MapMan bin assignment (MapMan store resource 532)
Identifier: 1.1.4.1.5
Parent bin: Photosynthesis > photophosphorylation > photosystem I > LHC-I complex

Genes assigned to this bin (1):
- Lhca5 (photosystem I light harvesting complex protein 5)
